A KEGG organism pathway
Organism: Campylobacter volucris (Prokaryotes > Bacteria > Campylobacterota > Campylobacter)
Genes are placed on KEGG's reference pathway by orthology. The organism may not use every step.

Reaction sequence 1 (genes listed for only part of it):
(1) Tetrahydrofolate <=> 5,10-Methylenetetrahydrofolate. 5,10-Methylenetetrahydrofolate + Glycine + H2O <=> Tetrahydrofolate + L-Serine (R00945, EC 2.1.2.1). Catalysed by glycine hydroxymethyltransferase: glyA (CVOL_0574).
(2) 5,10-Methylenetetrahydrofolate <=> 5,10-Methenyltetrahydrofolate. 5,10-Methylenetetrahydrofolate + NADP+ <=> 5,10-Methenyltetrahydrofolate + NADPH (R01220, EC 1.5.1.5). Catalysed by methylenetetrahydrofolate dehydrogenase (NADP+) / methenyltetrahydrofolate cyclohydrolase: folD (CVOL_0518).
(3) 5,10-Methenyltetrahydrofolate <=> 10-Formyltetrahydrofolate. 5,10-Methenyltetrahydrofolate + H2O <=> 10-Formyltetrahydrofolate + H+ (R01655, EC 3.5.4.9). Catalysed by methylenetetrahydrofolate dehydrogenase (NADP+) / methenyltetrahydrofolate cyclohydrolase: folD.
(4) 10-Formyltetrahydrofolate <=> Tetrahydrofolate. Reaction R00943. No gene is listed for this step.

Further reactions:
* 5,10-Methylenetetrahydrofolate <=> Tetrahydrofolate. 5,10-Methylenetetrahydrofolate + dUMP + NADPH + H+ <=> Tetrahydrofolate + dTMP + NADP+ (R06613, EC 2.1.1.148). Catalysed by thymidylate synthase (FAD): thyX (CVOL_0011).
* Folinic acid => 5,10-Methenyltetrahydrofolate. ATP + Folinic acid + H+ <=> ADP + Orthophosphate + 5,10-Methenyltetrahydrofolate (R02301, EC 6.3.3.2). Catalysed by 5-formyltetrahydrofolate cyclo-ligase: CVOL_1191.
* 5,10-Methenyltetrahydrofolate => Tetrahydrofolate. 5'-Phosphoribosylglycinamide + 5,10-Methenyltetrahydrofolate + H2O <=> 5'-Phosphoribosyl-N-formylglycinamide + Tetrahydrofolate (R04326, EC 2.1.2.2). Catalysed by phosphoribosylglycinamide formyltransferase 1: purN (CVOL_1458).
* 10-Formyltetrahydrofolate => Tetrahydrofolate. 10-Formyltetrahydrofolate + H2O <=> Formate + Tetrahydrofolate (R00944, EC 3.5.1.10). Catalysed by formyltetrahydrofolate deformylase: purU (CVOL_0981).
* 10-Formyltetrahydrofolate => Tetrahydrofolate. L-Methionyl-tRNA + 10-Formyltetrahydrofolate <=> Tetrahydrofolate + N-Formylmethionyl-tRNA (R03940, EC 2.1.2.9). Catalysed by methionyl-tRNA formyltransferase: fmt (CVOL_0179).
* 10-Formyltetrahydrofolate <=> Tetrahydrofolate. 10-Formyltetrahydrofolate + 5'-Phosphoribosylglycinamide <=> Tetrahydrofolate + 5'-Phosphoribosyl-N-formylglycinamide (R04325, EC 2.1.2.2). Catalysed by phosphoribosylglycinamide formyltransferase 1: purN.
* 10-Formyltetrahydrofolate <=> Tetrahydrofolate. 10-Formyltetrahydrofolate + 1-(5'-Phosphoribosyl)-5-amino-4-imidazolecarboxamide <=> Tetrahydrofolate + 1-(5'-Phosphoribosyl)-5-formamido-4-imidazolecarboxamide (R04560, EC 2.1.2.3). Catalysed by phosphoribosylaminoimidazolecarboxamide formyltransferase / IMP cyclohydrolase: purH (CVOL_0480).

The pathway described above: One carbon pool by folate - Campylobacter volucris
KEGG pathway cvo00670
Class: Metabolism > Metabolism of cofactors and vitamins
